Lipoate biosynthesis in Streptomyces coelicolor A3 2 CFB NBC 0001

Genome GCF_008931305.1 (Actinomycetota); 3 of 3 orthologous groups present.

- LipA, Lipoate synthase (COG0320; EC 2.8.1.8): FQ762_RS11210 (WP_003976621.1, 317 aa)
  [[Fe-S] cluster scaffold protein carrying a second [4Fe-4S](2+) cluster] + N(6)-octanoyl-L-lysyl-[protein] + 2 oxidized [2Fe-2S]-[ferredoxin] + 2 S-adenosyl-L-methionine + 4 H(+) = [[Fe-S] cluster scaffold protein] + N(6)-[(R)-dihydrolipoyl]-L-lysyl-[protein] + 4 Fe(3+) + 2 hydrogen sulfide + 2 5'-deoxyadenosine + 2 L-methionine + 2 reduced [2Fe-2S]-[ferredoxin]
- LipB, Lipoate-protein ligase B (COG0321; EC 2.3.1.181): FQ762_RS11205 (WP_003976622.1, 265 aa)
  octanoyl-[ACP] + L-lysyl-[protein] = N(6)-octanoyl-L-lysyl-[protein] + holo-[ACP] + H(+)
- LplA, Lipoate-protein ligase A (COG0095; EC 6.3.1.20): FQ762_RS33195 (WP_016327718.1, 354 aa)
  L-lysyl-[lipoyl-carrier protein] + (R)-lipoate + ATP = N(6)-[(R)-lipoyl]-L-lysyl-[lipoyl-carrier protein] + AMP + diphosphate + H(+)
